Prephenate biosynthesis in Nannochloropsis salina CCMP1776

Class: Metabolic intermediate biosynthesis. Proteins placed by automatic annotation (unreviewed entries).

Other members. Genes: NSK_004968 (A0A4D9CWZ2)
